autosomal dominant distal hereditary motor neuronopathy 8
Mus musculus, Rat Genome Database disease ontology annotations

An autosomal dominant distal hereditary motor neuronopathy that is characterized by congenital, non-progressive, predominantly distal, lower limb muscle weakness and atrophy with variable severity that has material basis in heterozygous mutation in the TRPV4 gene on 12q24.11.

Identifier: DOID:0111215
Synonyms: autosomal dominant benign distal spinal muscular atrophy; autosomal dominant congenital benign spinal muscular atrophy; congenital benign spinal muscular atrophy with contractures; congenital nonprogressive distal spinal muscular atrophy; congenital nonprogressive spinal muscular atrophy; DHMN8
Parent terms: is a autosomal dominant distal hereditary motor neuronopathy
Evidence codes: ISO sequence orthology

Genes annotated directly (1):
- Trpv4 (transient receptor potential cation channel, subfamily V, member 4): ISO from OMIM; ISO from ClinVar PMID:10463355; ISO from CTD PMID:20037588
